Lipid metabolism > glycerolipid biosynthesis > phosphatidate > endoplasmic reticulum phosphatidate biosynthesis > NAD-dependent glycerol-3-phosphate dehydrogenase
Sequoiadendron giganteum, MapMan bin assignment (PLAZA 5.0)

Identifier: 5.2.1.2.1
Parent bin: Lipid metabolism > glycerolipid biosynthesis > phosphatidate > endoplasmic reticulum phosphatidate biosynthesis

Genes assigned to this bin (1):
- SEGI_29915
